Organism: Rattus norvegicus (translated from human by orthology)

Regulation collected from pathway and interaction resources:
Binding partners, no direction known: A6HG90 [HPRD, SPIKE; PMID 14667819, 16189514]; A6J094 [HuRI, IntAct; PMID 25416956, 31515488, 32296183]; A6JM90 [HPRD, SPIKE; PMID 14667819, 17145710]; Atp5mc3 [HPRD, SPIKE; PMID 14667819, 17145710]; Gprc5c [HPRD, SPIKE; PMID 14667819, 16189514]; Hnrnpa1 [HPRD, SPIKE; PMID 14667819, 16189514]; LOC100910497 [HPRD, SPIKE; PMID 14667819, 17145710]; Pilra [HPRD, SPIKE; PMID 14667819, 17145710]; Retreg3 [HuRI, IntAct; PMID 25416956, 29892012, 32296183]; Safb [HPRD, SPIKE; PMID 14667819, 17145710]; Tmem147 [HPRD, HuRI, IntAct, SPIKE; PMID 14667819, 32296183, 17145710]; Tmem222 [HPRD, SPIKE; PMID 14667819, 17145710]; Upf1 [HPRD, SPIKE; PMID 15231747, 17145710]

Target: A0A0G2K4N8
Identifier: A0A0G2K4N8